Urate degradation in Macaca nemestrina

Class: Purine metabolism. Proteins placed by automatic annotation (unreviewed entries).

Sub-pathway: (S)-allantoin from urate
Step 1 of 3: factor independent urate hydroxylase (EC 1.7.3.3). Genes: ENSMNEG00000032497.1 (A0A2K6BZX9)
  urate + O2 + H2O = 5-hydroxyisourate + H2O2 [RHEA:21368]
Step 3 of 3: 2-oxo-4-hydroxy-4-carboxy-5-ureidoimidazoline decarboxylase (EC 4.1.1.97). Genes: ENSMNEG00000045421.1 (A0A2K6ECK0)
  5-hydroxy-2-oxo-4-ureido-2,5-dihydro-1H-imidazole-5-carboxylate + H(+) = (S)-allantoin + CO2 [RHEA:26301]
